Organism: Proteus vulgaris. Proteins placed by automatic annotation (unreviewed entries).

Sub-pathway: protoheme from protoporphyrin-IX
Step 1 of 1: protoporphyrin ferrochelatase (EC 4.98.1.1); coproporphyrin ferrochelatase (EC 4.99.1.9). Genes: hemH (GTH24_15635, A0A6G6SQA5)
  heme b + 2 H(+) = protoporphyrin IX + Fe(2+) [RHEA:22584]
  Fe-coproporphyrin III + 2 H(+) = coproporphyrin III + Fe(2+) [RHEA:49572]

Not placed at a step:
Other members. Genes: hemY (GTH24_01040, A0A6G6SFQ4)

Pathway: protoheme biosynthesis (porphyrin-containing compound metabolism) in Proteus vulgaris.
